CTP biosynthesis via salvage pathway in Segatella salivae DSM 15606

Class: Pyrimidine metabolism. Proteins placed by automatic annotation (unreviewed entries).

Sub-pathway: CTP from cytidine
Step 1 of 3: uridine/cytidine kinase (EC 2.7.1.48). Genes: udk (HMPREF9420_2289, E6MS21)
  cytidine + ATP = CMP + ADP + H(+) [RHEA:24674]
  uridine + ATP = UMP + ADP + H(+) [RHEA:16825]
